Organism: Nocardioides baekrokdamisoli. Proteins placed by automatic annotation (unreviewed entries).

Other members. Genes: Back2_11770 (A0A3G9ID40)

Pathway: protein glycosylation (protein modification) in Nocardioides baekrokdamisoli.
